RNA biosynthesis > RNA polymerase II-dependent transcription > transcription initiation > TFIIh basal transcription factor complex > CAK kinase module > scaffolding component TFB3
Spirodela polyrhiza, MapMan bin assignment (PLAZA 5.0)

Identifier: 15.3.3.5.2.3
Parent bin: RNA biosynthesis > RNA polymerase II-dependent transcription > transcription initiation > TFIIh basal transcription factor complex > CAK kinase module

Genes assigned to this bin (1):
- Spipo4G0027000
